hydrogen sulfide biosynthesis II (mammalian) in Globisporangium ultimum
Subsystem of 16bestgem Pythium ultimum, a genome-scale metabolic model of Globisporangium ultimum. It holds 5 reactions and 9 genes.

- H2O + L-homocysteine → hydrogen sulfide + 2-oxobutanoate + ammonium in the cytosol. homocysteine desulfhydrase, encoded by PYU1_T006888.
- H2O + L-cysteine ⇌ L-serine + hydrogen sulfide in the cytosol. L-Serine hydro-lyase (adding homocysteine), encoded by (PYU1_T014892 and PYU1_T000526) or (PYU1_T000526) or (PYU1_T014892) or (PYU1_T012636 and PYU1_T002092 and PYU1_T014824).
- L-cysteine + H2O → pyruvate + hydrogen sulfide + ammonium in the cytosol. cystathionine gamma-lyase, encoded by (PYU1_T014640) or (PYU1_T009417) or (PYU1_T006888) or (PYU1_T014212).
- 2 L-cysteine → lanthionine + hydrogen sulfide in the cytosol. RXN66-534, encoded by (PYU1_T014892 and PYU1_T000526) or (PYU1_T012636 and PYU1_T002092 and PYU1_T014824) or (PYU1_T000526) or (PYU1_T014892).
- L-cysteine + L-homocysteine → L-cystathionine + hydrogen sulfide in the cytosol. RXN66-562, encoded by (PYU1_T000526) or (PYU1_T014892) or (PYU1_T014892 and PYU1_T000526) or (PYU1_T012636 and PYU1_T002092 and PYU1_T014824).

Genes: PYU1_T006888, PYU1_T014640, PYU1_T009417, PYU1_T014212, PYU1_T014892, PYU1_T000526, PYU1_T012636, PYU1_T002092, PYU1_T014824